Glycolysis / Gluconeogenesis - Spathaspora passalidarum
KEGG pathway spaa00010
Organism: Spathaspora passalidarum (Eukaryotes > Fungi > Ascomycetes > Pichiomycetes)
Genes are placed on KEGG's reference pathway by orthology. The organism may not use every step.
Class: Metabolism > Carbohydrate metabolism

Glycolysis is the process of converting glucose into pyruvate and generating small amounts of ATP (energy) and NADH (reducing power). It is a central pathway that produces important precursor metabolites: six-carbon compounds of glucose-6P and fructose-6P and three-carbon compounds of glycerone-P, glyceraldehyde-3P, glycerate-3P, phosphoenolpyruvate, and pyruvate. Acetyl-CoA, another important precursor metabolite, is produced by oxidative decarboxylation of pyruvate. When the enzyme genes of this pathway are examined in completely sequenced genomes, the reaction steps of three-carbon compounds from glycerone-P to pyruvate form a conserved core module, which is found in almost all organisms and which sometimes contains operon structures in bacterial genomes. Gluconeogenesis is a synthesis pathway of glucose from noncarbohydrate precursors. It is essentially a reversal of glycolysis with minor variations of alternative paths.

[Glycolysis (Embden-Meyerhof pathway), glucose => pyruvate (module M00001, complete in this genome)]
1) alpha-D-Glucose => alpha-D-Glucose 6-phosphate. ATP + alpha-D-Glucose <=> ADP + alpha-D-Glucose 6-phosphate (R01786, EC 2.7.1.1). Catalysed by hexokinase: GLK1 (SPAPADRAFT_59383), SPAPADRAFT_59652, SPAPADRAFT_61748.
2) alpha-D-Glucose 6-phosphate <=> D-Fructose 6-phosphate (R13199, EC 5.3.1.9). Catalysed by glucose-6-phosphate isomerase: SPAPADRAFT_59465.
3) D-Fructose 6-phosphate => D-Fructose 1,6-bisphosphate. ATP + D-Fructose 6-phosphate <=> ADP + D-Fructose 1,6-bisphosphate (R00756, EC 2.7.1.11). Catalysed by 6-phosphofructokinase 1: PFK1 (SPAPADRAFT_141651), PFK2 (SPAPADRAFT_144542).
4) D-Fructose 1,6-bisphosphate <=> Glycerone phosphate + D-Glyceraldehyde 3-phosphate (R01068, EC 4.1.2.13). Catalysed by fructose-bisphosphate aldolase, class II: FBA1 (SPAPADRAFT_62614).
5) Glycerone phosphate <=> D-Glyceraldehyde 3-phosphate. D-Glyceraldehyde 3-phosphate <=> Glycerone phosphate (R01015, EC 5.3.1.1). Catalysed by triosephosphate isomerase (TIM): TPI1 (SPAPADRAFT_62452).
6) D-Glyceraldehyde 3-phosphate <=> 3-Phospho-D-glyceroyl phosphate. D-Glyceraldehyde 3-phosphate + Orthophosphate + NAD+ <=> 3-Phospho-D-glyceroyl phosphate + NADH + H+ (R01061, EC 1.2.1.12). Catalysed by glyceraldehyde 3-phosphate dehydrogenase (phosphorylating): TDH3 (SPAPADRAFT_67816).
7) 3-Phospho-D-glyceroyl phosphate <=> 3-Phospho-D-glycerate. ATP + 3-Phospho-D-glycerate <=> ADP + 3-Phospho-D-glyceroyl phosphate (R01512, EC 2.7.2.3). Catalysed by phosphoglycerate kinase: PGK1 (SPAPADRAFT_63193).
8) 3-Phospho-D-glycerate <=> 2-Phospho-D-glycerate. 2-Phospho-D-glycerate <=> 3-Phospho-D-glycerate (R01518, EC 5.4.2.11). Catalysed by 2,3-bisphosphoglycerate-dependent phosphoglycerate mutase: GPM1 (SPAPADRAFT_136791), SPAPADRAFT_58146.
9) 2-Phospho-D-glycerate <=> Phosphoenolpyruvate. 2-Phospho-D-glycerate <=> Phosphoenolpyruvate + H2O (R00658, EC 4.2.1.11). Catalysed by enolase 1/2/3: ENO1 (SPAPADRAFT_141919).
10) Phosphoenolpyruvate => Pyruvate. ATP + Pyruvate <=> ADP + Phosphoenolpyruvate (R00200, EC 2.7.1.40). Catalysed by pyruvate kinase: PYK1 (SPAPADRAFT_60512).

[Gluconeogenesis, oxaloacetate => fructose-6P (module M00003, complete in this genome)]
1) Oxaloacetate => Phosphoenolpyruvate. ATP + Oxaloacetate <=> ADP + Phosphoenolpyruvate + CO2 (R00341, EC 4.1.1.49). Catalysed by phosphoenolpyruvate carboxykinase (ATP): PCK1 (SPAPADRAFT_60027).
2) Phosphoenolpyruvate <=> 2-Phospho-D-glycerate. Reaction R00658 (ENO1), as in step 9 of module M00001.
3) 2-Phospho-D-glycerate <=> 3-Phospho-D-glycerate. Reaction R01518 (GPM1, SPAPADRAFT_58146), as in step 8 of module M00001.
4) 3-Phospho-D-glycerate <=> 3-Phospho-D-glyceroyl phosphate. Reaction R01512 (PGK1), as in step 7 of module M00001.
5) 3-Phospho-D-glyceroyl phosphate <=> D-Glyceraldehyde 3-phosphate. Reaction R01061 (TDH3), as in step 6 of module M00001.
6) D-Glyceraldehyde 3-phosphate <=> Glycerone phosphate. Reaction R01015 (TPI1), as in step 5 of module M00001.
7) Glycerone phosphate + D-Glyceraldehyde 3-phosphate <=> D-Fructose 1,6-bisphosphate. Reaction R01068 (FBA1), as in step 4 of module M00001.
8) D-Fructose 1,6-bisphosphate => D-Fructose 6-phosphate. D-Fructose 1,6-bisphosphate + H2O <=> D-Fructose 6-phosphate + Orthophosphate (R00762, EC 3.1.3.11). Catalysed by fructose-1,6-bisphosphatase I: SPAPADRAFT_62487.

[Pyruvate oxidation, pyruvate => acetyl-CoA (module M00307, complete in this genome)]
1) Pyruvate + Thiamin diphosphate => 2-(alpha-Hydroxyethyl)thiamine diphosphate. Pyruvate + Thiamin diphosphate <=> 2-(alpha-Hydroxyethyl)thiamine diphosphate + CO2 (R00014, EC 1.2.4.1, 4.1.1.1). Catalysed by pyruvate dehydrogenase E1 component subunit alpha: PDA1 (SPAPADRAFT_59001); pyruvate dehydrogenase E1 component subunit beta: PDH1 (SPAPADRAFT_58866); pyruvate decarboxylase: PDC1 (SPAPADRAFT_58642), PDC2 (SPAPADRAFT_58954).
2) 2-(alpha-Hydroxyethyl)thiamine diphosphate + Enzyme N6-(lipoyl)lysine <=> [Dihydrolipoyllysine-residue acetyltransferase] S-acetyldihydrolipoyllysine + Thiamin diphosphate (R03270, EC 1.2.4.1). Catalysed by pyruvate dehydrogenase E1 component subunit alpha: PDA1; pyruvate dehydrogenase E1 component subunit beta: PDH1.
3) [Dihydrolipoyllysine-residue acetyltransferase] S-acetyldihydrolipoyllysine <=> Acetyl-CoA + Enzyme N6-(dihydrolipoyl)lysine. Acetyl-CoA + Enzyme N6-(dihydrolipoyl)lysine <=> CoA + [Dihydrolipoyllysine-residue acetyltransferase] S-acetyldihydrolipoyllysine (R02569, EC 2.3.1.12). Catalysed by pyruvate dehydrogenase E2 component (dihydrolipoyllysine-residue acetyltransferase): LAT1 (SPAPADRAFT_57461).
- Alternative to steps 1-3: Pyruvate => Acetyl-CoA. Pyruvate + CoA + NAD+ <=> Acetyl-CoA + CO2 + NADH + H+ (R00209, EC 1.2.1.104). Catalysed by pyruvate dehydrogenase E1 component subunit alpha: PDA1; pyruvate dehydrogenase E1 component subunit beta: PDH1; dihydrolipoyl dehydrogenase: SPAPADRAFT_59335; pyruvate dehydrogenase E2 component (dihydrolipoyllysine-residue acetyltransferase): LAT1.
4) Enzyme N6-(dihydrolipoyl)lysine <=> Enzyme N6-(lipoyl)lysine. Enzyme N6-(dihydrolipoyl)lysine + NAD+ <=> Enzyme N6-(lipoyl)lysine + NADH + H+ (R07618, EC 1.8.1.4). Catalysed by dihydrolipoyl dehydrogenase: SPAPADRAFT_59335.

[Further reactions]
- alpha-D-Glucose <=> beta-D-Glucose (R01602, EC 5.1.3.3). Catalysed by aldose 1-epimerase: GAL10 (SPAPADRAFT_57928).
- beta-D-Glucose => beta-D-Glucose 6-phosphate. ATP + beta-D-Glucose <=> ADP + beta-D-Glucose 6-phosphate (R01600, EC 2.7.1.1). Catalysed by hexokinase: GLK1, SPAPADRAFT_59652, SPAPADRAFT_61748.
- alpha-D-Glucose 6-phosphate <=> beta-D-Glucose 6-phosphate (R02739, EC 5.1.3.15, 5.3.1.9). Catalysed by glucose-6-phosphate 1-epimerase: SPAPADRAFT_61140; glucose-6-phosphate isomerase: SPAPADRAFT_59465.
- alpha-D-Glucose 6-phosphate <=> beta-D-Fructose 6-phosphate (R02740, EC 5.3.1.9). Catalysed by glucose-6-phosphate isomerase: SPAPADRAFT_59465.
- Acetate => Acetyl-CoA. ATP + Acetate + CoA <=> AMP + Diphosphate + Acetyl-CoA (R00235, EC 6.2.1.1). Catalysed by acetyl-CoA synthetase: ACS2 (SPAPADRAFT_130864), ACS1 (SPAPADRAFT_135964).
- 2-(alpha-Hydroxyethyl)thiamine diphosphate => Acetaldehyde. Acetaldehyde + Thiamin diphosphate <=> 2-(alpha-Hydroxyethyl)thiamine diphosphate (R00755, EC 4.1.1.1). Catalysed by pyruvate decarboxylase: PDC1, PDC2.
- Acetaldehyde <=> Acetate. Acetaldehyde + NAD+ + H2O <=> Acetate + NADH + H+ (R00710, EC 1.2.1.3). Catalysed by aldehyde dehydrogenase (NAD+): ALD5 (SPAPADRAFT_136378), SPAPADRAFT_52905, ALD7 (SPAPADRAFT_57711), ALD2 (SPAPADRAFT_59619).
- Ethanol <=> Acetaldehyde. Ethanol + NADP+ <=> Acetaldehyde + NADPH + H+ (R00746, EC 1.1.1.2). Catalysed by alcohol dehydrogenase (NADP+): ADH6 (SPAPADRAFT_63283).
- Ethanol <=> Acetaldehyde. Ethanol + NAD+ <=> Acetaldehyde + NADH + H+ (R00754, EC 1.1.1.1). Catalysed by S-(hydroxymethyl)glutathione dehydrogenase / alcohol dehydrogenase: SPAPADRAFT_48840; alcohol dehydrogenase, propanol-preferring: SPAPADRAFT_59873, SPAPADRAFT_60450, ADH1 (SPAPADRAFT_68326).
- D-Glucose 1-phosphate <=> alpha-D-Glucose 6-phosphate (R00959, EC 5.4.2.2). Catalysed by phosphoglucomutase: PGM2 (SPAPADRAFT_59795), SPAPADRAFT_62449.

[Compounds on the reference map, across all species]
Pyruvate; Acetyl-CoA; D-Glucose; Acetate; Oxaloacetate; Thiamin diphosphate; Phosphoenolpyruvate; Acetaldehyde; D-Fructose 6-phosphate; D-Glucose 1-phosphate; Glycerone phosphate; D-Glyceraldehyde 3-phosphate; (S)-Lactate; 3-Phospho-D-glycerate; beta-D-Glucose; 3-Phospho-D-glyceroyl phosphate; alpha-D-Glucose; D-Fructose 1,6-bisphosphate; Ethanol; 2-Phospho-D-glycerate; alpha-D-Glucose 6-phosphate; 2,3-Bisphospho-D-glycerate; beta-D-Glucose 6-phosphate; Salicin; 2-(alpha-Hydroxyethyl)thiamine diphosphate; Arbutin; Arbutin 6-phosphate; Salicin 6-phosphate; Enzyme N6-(lipoyl)lysine; Enzyme N6-(dihydrolipoyl)lysine; [Dihydrolipoyllysine-residue acetyltransferase] S-acetyldihydrolipoyllysine

[Modules complete in this genome]
- Glycolysis, core module involving three-carbon compounds (M00002)
- Gluconeogenesis, oxaloacetate => fructose-6P (M00003)
- Glycolysis (Embden-Meyerhof pathway), glucose => pyruvate (M00001)
- Pyruvate oxidation, pyruvate => acetyl-CoA (M00307)

[Related pathways]
- Citrate cycle (TCA cycle); Pentose phosphate pathway; Starch and sucrose metabolism; Pyruvate metabolism; Propanoate metabolism; Carbon fixation by Calvin cycle
